# Protein biosynthesis > ribosome biogenesis > rRNA biosynthesis > ITS2 rRNA removal

Organism: Durio zibethinus
Source: MapMan bin assignment (PLAZA 5.0)

Protein biosynthesis > ribosome biogenesis > rRNA biosynthesis > ITS2 rRNA removal > pre-rRNA cleavage factor (LAS1) (1):
- Duzib205G1611

Protein biosynthesis > ribosome biogenesis > rRNA biosynthesis > ITS2 rRNA removal > polynucleotide kinase (GRC3) (2):
- Duzib084G0032
- Duzib205G0238

Protein biosynthesis > ribosome biogenesis > rRNA biosynthesis > ITS2 rRNA removal > rRNA processing factor (APUM24) (1):
Duzib151G1106

Identifier: 17.1.1.9
Parent bin: Protein biosynthesis > ribosome biogenesis > rRNA biosynthesis
Child terms with annotated genes: Protein biosynthesis > ribosome biogenesis > rRNA biosynthesis > ITS2 rRNA removal > pre-rRNA cleavage factor (LAS1) (1); Protein biosynthesis > ribosome biogenesis > rRNA biosynthesis > ITS2 rRNA removal > polynucleotide kinase (GRC3) (2); Protein biosynthesis > ribosome biogenesis > rRNA biosynthesis > ITS2 rRNA removal > rRNA processing factor (APUM24) (1)
